A KEGG organism pathway
Organism: Terriglobus saanensis (Prokaryotes > Bacteria > Acidobacteriota > Terriglobus)
The steps and any description are KEGG's general ones. This genome's genes are matched to them by orthology.

[Reaction sequence 1]
Step 1: Pyruvate + Thiamin diphosphate => 2-(alpha-Hydroxyethyl)thiamine diphosphate. Pyruvate + Thiamin diphosphate <=> 2-(alpha-Hydroxyethyl)thiamine diphosphate + CO2 (R00014, EC 1.2.4.1). Catalysed by pyruvate dehydrogenase E1 component: AciPR4_2172.
Step 2: 2-(alpha-Hydroxyethyl)thiamine diphosphate + Enzyme N6-(lipoyl)lysine <=> [Dihydrolipoyllysine-residue acetyltransferase] S-acetyldihydrolipoyllysine + Thiamin diphosphate (R03270, EC 1.2.4.1). Catalysed by pyruvate dehydrogenase E1 component: AciPR4_2172.
Step 3: [Dihydrolipoyllysine-residue acetyltransferase] S-acetyldihydrolipoyllysine => Acetyl-CoA + Enzyme N6-(dihydrolipoyl)lysine. Acetyl-CoA + Enzyme N6-(dihydrolipoyl)lysine <=> CoA + [Dihydrolipoyllysine-residue acetyltransferase] S-acetyldihydrolipoyllysine (R02569, EC 2.3.1.12). Catalysed by pyruvate dehydrogenase E2 component (dihydrolipoyllysine-residue acetyltransferase): AciPR4_0074.
- Alternative to steps 1-3: Pyruvate => Acetyl-CoA. Pyruvate + CoA + NAD+ <=> Acetyl-CoA + CO2 + NADH + H+ (R00209, EC 1.2.1.104). Catalysed by pyruvate dehydrogenase E1 component: AciPR4_2172; dihydrolipoyl dehydrogenase: AciPR4_0011; pyruvate dehydrogenase E2 component (dihydrolipoyllysine-residue acetyltransferase): AciPR4_0074.
Step 4: Enzyme N6-(dihydrolipoyl)lysine <=> Enzyme N6-(lipoyl)lysine. Enzyme N6-(dihydrolipoyl)lysine + NAD+ <=> Enzyme N6-(lipoyl)lysine + NADH + H+ (R07618, EC 1.8.1.4). Catalysed by dihydrolipoyl dehydrogenase: AciPR4_0011.

[Reaction sequence 2]
Step 1: Glycine + Lipoylprotein <=> [Protein]-S8-aminomethyldihydrolipoyllysine + CO2 (R03425, EC 1.4.4.2). Catalysed by glycine cleavage system P protein (glycine dehydrogenase) subunit 1: AciPR4_3083; glycine cleavage system P protein (glycine dehydrogenase) subunit 2: AciPR4_3085.
Step 2: [Protein]-S8-aminomethyldihydrolipoyllysine + Tetrahydrofolate <=> Dihydrolipoylprotein + 5,10-Methylenetetrahydrofolate + Ammonia (R04125, EC 2.1.2.10). Catalysed by glycine cleavage system T protein (aminomethyltransferase): AciPR4_3080.
Step 3: Dihydrolipoylprotein <=> Lipoylprotein. Dihydrolipoylprotein + NAD+ <=> Lipoylprotein + NADH + H+ (R03815, EC 1.8.1.4). Catalysed by dihydrolipoyl dehydrogenase: AciPR4_0011.
Step 4: From the substrate of step 2: Glycine + Tetrahydrofolate => Ammonia + 5,10-Methylenetetrahydrofolate. Glycine + Tetrahydrofolate + NAD+ <=> 5,10-Methylenetetrahydrofolate + Ammonia + CO2 + NADH + H+ (R01221, EC 1.4.1.27). Catalysed by glycine cleavage system P protein (glycine dehydrogenase) subunit 1: AciPR4_3083; glycine cleavage system P protein (glycine dehydrogenase) subunit 2: AciPR4_3085; dihydrolipoyl dehydrogenase: AciPR4_0011; glycine cleavage system T protein (aminomethyltransferase): AciPR4_3080; glycine cleavage system H protein: AciPR4_3081.

[Reaction sequence 3 (genes listed for only part of it)]
Step 1: Octanoyl-[acp] => [Lipoyl-carrier protein E2]-N6-octanoyl-L-lysine. Reaction R12427. No gene is listed for this step.
Step 2: [Lipoyl-carrier protein E2]-N6-octanoyl-L-lysine => Enzyme N6-(dihydrolipoyl)lysine. [Lipoyl-carrier protein E2]-N6-octanoyl-L-lysine + [Fe-S] cluster scaffold protein carrying a [4Fe-4S]2+ cluster + 2 S-Adenosyl-L-methionine + 2 Reduced [2Fe-2S] ferredoxin + 8 H+ <=> Enzyme N6-(dihydrolipoyl)lysine + [Fe-S] cluster scaffold protein + 2 Hydrogen sulfide + 4 Fe2+ + 2 L-Methionine + 2 5'-Deoxyadenosine + 2 Oxidized [2Fe-2S] ferredoxin (R12423, EC 2.8.1.8). Catalysed by lipoyl synthase: AciPR4_3978.
Step 3: From the substrate of step 1: Octanoyl-[acp] => [Glycine cleavage system H]-N6-octanoyl-L-lysine. Reaction R12428. No gene is listed for this step.
Step 4: [Glycine cleavage system H]-N6-octanoyl-L-lysine => Dihydrolipoylprotein. [Glycine cleavage system H]-N6-octanoyl-L-lysine + [Fe-S] cluster scaffold protein carrying a [4Fe-4S]2+ cluster + 2 S-Adenosyl-L-methionine + 2 Reduced [2Fe-2S] ferredoxin + 8 H+ <=> Dihydrolipoylprotein + [Fe-S] cluster scaffold protein + 2 Hydrogen sulfide + 4 Fe2+ + 2 L-Methionine + 2 5'-Deoxyadenosine + 2 Oxidized [2Fe-2S] ferredoxin (R12424, EC 2.8.1.8). Catalysed by lipoyl synthase: AciPR4_3978.

[Further reactions]
- 2-Oxoglutarate + Thiamin diphosphate => 3-Carboxy-1-hydroxypropyl-ThPP. 2-Oxoglutarate + Thiamin diphosphate <=> 3-Carboxy-1-hydroxypropyl-ThPP + CO2 (R00621, EC 1.2.4.2). Catalysed by 2-oxoglutarate dehydrogenase E1 component: AciPR4_0636.
- 3-Carboxy-1-hydroxypropyl-ThPP + Enzyme N6-(lipoyl)lysine <=> [Dihydrolipoyllysine-residue succinyltransferase] S-succinyldihydrolipoyllysine + Thiamin diphosphate (R03316, EC 1.2.4.2). Catalysed by 2-oxoglutarate dehydrogenase E1 component: AciPR4_0636.
- Links Thiamin diphosphate + 3-Methyl-2-oxobutanoic acid and 2-Methyl-1-hydroxypropyl-ThPP. 3-Methyl-2-oxobutanoic acid + Thiamin diphosphate <=> 2-Methyl-1-hydroxypropyl-ThPP + CO2 (R07599, EC 1.2.4.4). Catalysed by 2-oxoisovalerate dehydrogenase E1 component: AciPR4_2010.
- Links 2-Methyl-1-hydroxypropyl-ThPP + Enzyme N6-(lipoyl)lysine and Thiamin diphosphate + [Dihydrolipoyllysine-residue (2-methylpropanoyl)transferase] S-(2-methylpropanoyl)dihydrolipoyllysine. 2-Methyl-1-hydroxypropyl-ThPP + Enzyme N6-(lipoyl)lysine <=> [Dihydrolipoyllysine-residue (2-methylpropanoyl)transferase] S-(2-methylpropanoyl)dihydrolipoyllysine + Thiamin diphosphate (R07600, EC 1.2.4.4). Catalysed by 2-oxoisovalerate dehydrogenase E1 component: AciPR4_2010.
- Links Thiamin diphosphate + 4-Methyl-2-oxopentanoate and 3-Methyl-1-hydroxybutyl-ThPP. 4-Methyl-2-oxopentanoate + Thiamin diphosphate <=> 3-Methyl-1-hydroxybutyl-ThPP + CO2 (R07601, EC 1.2.4.4). Catalysed by 2-oxoisovalerate dehydrogenase E1 component: AciPR4_2010.
- Links 3-Methyl-1-hydroxybutyl-ThPP + Enzyme N6-(lipoyl)lysine and Thiamin diphosphate + [Dihydrolipoyllysine-residue (2-methylpropanoyl)transferase] S-(3-methylbutanoyl)dihydrolipoyllysine. 3-Methyl-1-hydroxybutyl-ThPP + Enzyme N6-(lipoyl)lysine <=> [Dihydrolipoyllysine-residue (2-methylpropanoyl)transferase] S-(3-methylbutanoyl)dihydrolipoyllysine + Thiamin diphosphate (R07602, EC 1.2.4.4). Catalysed by 2-oxoisovalerate dehydrogenase E1 component: AciPR4_2010.
- Links Thiamin diphosphate + (S)-3-Methyl-2-oxopentanoic acid and 2-Methyl-1-hydroxybutyl-ThPP. (S)-3-Methyl-2-oxopentanoic acid + Thiamin diphosphate <=> 2-Methyl-1-hydroxybutyl-ThPP + CO2 (R07603, EC 1.2.4.4). Catalysed by 2-oxoisovalerate dehydrogenase E1 component: AciPR4_2010.
- Links 2-Methyl-1-hydroxybutyl-ThPP + Enzyme N6-(lipoyl)lysine and Thiamin diphosphate + [Dihydrolipoyllysine-residue (2-methylpropanoyl)transferase] S-(2-methylbutanoyl)dihydrolipoyllysine. 2-Methyl-1-hydroxybutyl-ThPP + Enzyme N6-(lipoyl)lysine <=> [Dihydrolipoyllysine-residue (2-methylpropanoyl)transferase] S-(2-methylbutanoyl)dihydrolipoyllysine + Thiamin diphosphate (R07604, EC 1.2.4.4). Catalysed by 2-oxoisovalerate dehydrogenase E1 component: AciPR4_2010.

[Other genes on the map]
- AciPR4_0073: lipoate-protein ligase

This pathway is Lipoic acid metabolism - Terriglobus saanensis.
KEGG pathway tsa00785
Class: Metabolism > Metabolism of cofactors and vitamins

[Modules complete in this genome]
- Glycine cleavage system (M00621)
- Pyruvate oxidation, pyruvate => acetyl-CoA (M00307)
- Lipoic acid biosynthesis, plants and bacteria, octanoyl-ACP => dihydrolipoyl-E2/H (M00881)
